Organism: Bacillus zhangzhouensis. Proteins placed by automatic annotation (unreviewed entries).

Sub-pathway: L-homoserine from L-aspartate
Step 1 of 3: aspartate kinase (EC 2.7.2.4). Genes: BA70_09760 (A0A081L7Q1), BA70_18715 (A0A081LBI7), BA70_06900 (A0A081LEW6)
  L-aspartate + ATP = 4-phospho-L-aspartate + ADP [RHEA:23776]
Step 2 of 3: aspartate-semialdehyde dehydrogenase (EC 1.2.1.11). Genes: asd (BA70_06905, A0A081LEW7)
  L-aspartate 4-semialdehyde + phosphate + NADP(+) = 4-phospho-L-aspartate + NADPH + H(+) [RHEA:24284]
Step 3 of 3: homoserine dehydrogenase (EC 1.1.1.3). Genes: BA70_01195 (A0A081LG60)
  L-homoserine + NADP(+) = L-aspartate 4-semialdehyde + NADPH + H(+) [RHEA:15761]

Sub-pathway: L-methionine from L-homocysteine (MetE route)
Step 1 of 1: 5-methyltetrahydropteroyltriglutamate--homocysteine S-methyltransferase (EC 2.1.1.14). Genes: metE (BA70_03685, A0A081LA48)
  5-methyltetrahydropteroyltri-L-glutamate + L-homocysteine = tetrahydropteroyltri-L-glutamate + L-methionine [RHEA:21196]

Sub-pathway: L-methionine from L-homocysteine (MetH route)
Step 1 of 1: methionine synthase (EC 2.1.1.13). Genes: BA70_12640 (A0A081L6W1)
  (6S)-5-methyl-5,6,7,8-tetrahydrofolate + L-homocysteine = (6S)-5,6,7,8-tetrahydrofolate + L-methionine [RHEA:11172]

Sub-pathway: O-acetyl-L-homoserine from L-homoserine
Step 1 of 1: homoserine O-acetyltransferase (EC 2.3.1.31). Genes: metAA (BA70_13795, A0A081LDS2)
  L-homoserine + acetyl-CoA = O-acetyl-L-homoserine + CoA [RHEA:13701]

Pathway: L-methionine biosynthesis via de novo pathway (amino-acid biosynthesis) in Bacillus zhangzhouensis.
